Glutamate metabolism in Clostridiales sp 1 7 47FAA
Subsystem of AGORA2 Clostridiales sp 1 7 47FAA, a genome-scale metabolic model of Clostridiales sp 1 7 47FAA, version 2.01. It holds 6 reactions and 16 genes.

reaction | equation | compartment | EC | gene rule | PMID
D-alanine transaminase | 2-Oxoglutarate + D-alanine ⇌ D-Glutamate + Pyruvate | cytosol | 2.6.1.21 | 457421.5.peg.3461 | -
Glutamine Synthetase | ATP + L-glutamate + Ammonium → ADP + L-glutamine + H+ + phosphate | cytosol | 6.3.1.2 | 457421.5.1409_19.peg or 457421.5.339_18.peg or 457421.5.5238_18.peg | -
L-Glutamate:NADP+ oxidoreductase (transaminating) | 2 L-glutamate + NADP+ ⇌ 2-Oxoglutarate + L-glutamine + H+ + NADPH | cytosol | 1.4.1.13 | (457421.5.peg.3100 and 457421.5.peg.3222) or (457421.5.peg.3100 and 457421.5.peg.3431) or (457421.5.peg.3100 and 457421.5.peg.3731) or (457421.5.peg.3222 and 457421.5.peg.3223) or (457421.5.peg.3222 and 457421.5.peg.3223 and 457421.5.peg.3431 and 457421.5.peg.3731 and 457421.5.peg.93) or (457421.5.peg.3431 and 457421.5.peg.93) or (457421.5.peg.3731 and 457421.5.peg.93) | -
glutamate dehydrogenase (NADP) | L-glutamate + H2O + NADP+ ⇌ 2-Oxoglutarate + H+ + NADPH + Ammonium | cytosol | 1.4.1.4 | 457421.5.3969_8.peg | -
glutamate synthase (NADH2) | 2-Oxoglutarate + L-glutamine + H+ + NADH → 2 L-glutamate + NAD+ | cytosol | 1.4.1.13 | 457421.5.3100_2.peg or 457421.5.3222_1.peg or 457421.5.3223_2.peg or 457421.5.3431_1.peg or 457421.5.93_2.peg | -
glutamate synthase (NADPH) | 2-Oxoglutarate + L-glutamine + H+ + NADPH → 2 L-glutamate + NADP+ | cytosol | 1.4.1.13 | (457421.5.peg.3100 or 457421.5.peg.3223 or 457421.5.peg.3731 or 457421.5.peg.93) and (457421.5.peg.3431 or 457421.5.peg.3222) | -